L-lysine biosynthesis via DAP pathway in Methylocapsa palsarum

Class: Amino-acid biosynthesis. Proteins placed by automatic annotation (unreviewed entries).

Sub-pathway: (S)-tetrahydrodipicolinate from L-aspartate
Step 1 of 4: aspartate kinase (EC 2.7.2.4). Genes: SAMN05444581_109133 (A0A1I4A7L8)
  L-aspartate + ATP = 4-phospho-L-aspartate + ADP [RHEA:23776]
Step 2 of 4: aspartate-semialdehyde dehydrogenase (EC 1.2.1.11). Genes: asd (SAMN05444581_1152, A0A1I4BGI4)
  L-aspartate 4-semialdehyde + phosphate + NADP(+) = 4-phospho-L-aspartate + NADPH + H(+) [RHEA:24284]
Step 3 of 4: 4-hydroxy-tetrahydrodipicolinate synthase (EC 4.3.3.7). Genes: dapA (SAMN05444581_11272, A0A1I4B0L7)
  L-aspartate 4-semialdehyde + pyruvate = (2S,4S)-4-hydroxy-2,3,4,5-tetrahydrodipicolinate + H2O + H(+) [RHEA:34171]
Step 4 of 4: 4-hydroxy-tetrahydrodipicolinate reductase (EC 1.17.1.8). Genes: dapB (SAMN05444581_10490, A0A1I3XUJ2)
  (S)-2,3,4,5-tetrahydrodipicolinate + NADP(+) + H2O = (2S,4S)-4-hydroxy-2,3,4,5-tetrahydrodipicolinate + NADPH + H(+) [RHEA:35331]
  (S)-2,3,4,5-tetrahydrodipicolinate + NAD(+) + H2O = (2S,4S)-4-hydroxy-2,3,4,5-tetrahydrodipicolinate + NADH + H(+) [RHEA:35323]

Sub-pathway: LL-2,6-diaminopimelate from (S)-tetrahydrodipicolinate (succinylase route)
Step 1 of 3: 2,3,4,5-tetrahydropyridine-2,6-dicarboxylate N-succinyltransferase (EC 2.3.1.117). Genes: dapD (SAMN05444581_11061, A0A1I4AF87)
  (S)-2,3,4,5-tetrahydrodipicolinate + succinyl-CoA + H2O = (S)-2-succinylamino-6-oxoheptanedioate + CoA [RHEA:17325]
Step 3 of 3: succinyl-diaminopimelate desuccinylase (EC 3.5.1.18). Genes: dapE (SAMN05444581_11623, A0A1I4BQX5)
  N-succinyl-(2S,6S)-2,6-diaminopimelate + H2O = (2S,6S)-2,6-diaminopimelate + succinate [RHEA:22608]

Sub-pathway: DL-2,6-diaminopimelate from LL-2,6-diaminopimelate
Step 1 of 1: diaminopimelate epimerase (EC 5.1.1.7). Genes: dapF (SAMN05444581_107126, A0A1I3Z7A2)
  (2S,6S)-2,6-diaminopimelate = meso-2,6-diaminopimelate [RHEA:15393]

Sub-pathway: L-lysine from DL-2,6-diaminopimelate
Step 1 of 1: diaminopimelate decarboxylase (EC 4.1.1.20). Genes: lysA (SAMN05444581_11519, A0A1I4BKE5)
  meso-2,6-diaminopimelate + H(+) = L-lysine + CO2 [RHEA:15101]
